Organism: Ziziphus jujuba
Source: PlantRegMap
Method: promoter scan with the factor's binding motif, no further support

Genes with the motif in their promoter (385):
LOC107424472, LOC107430675, LOC107404787, LOC107414263, LOC107432117, LOC107409127, LOC107419140, LOC107413883, LOC107435506, LOC107405139, LOC107429459, LOC107435979, LOC107432643, LOC107417014, LOC107430633, LOC107434664, LOC107421716, LOC107412832, LOC107435788, LOC107421218, LOC107412642, LOC107426146, LOC107413159, LOC107431564, LOC107408073,
LOC107435287, LOC107420936, LOC107433966, LOC107420280, TRNAQ-CUG, LOC107412467, LOC107433143, LOC107427567, LOC107435457, LOC107415898, LOC107426153, LOC107416610, LOC107408595, LOC107403608, LOC107411898, LOC107435051, LOC107412716, LOC107420197, LOC107419087, LOC107427727, LOC107411566, LOC107411464, LOC107417048, LOC107432610, LOC107410582,
LOC107425886, LOC107410218, LOC107435177, LOC107421047, LOC107408318, LOC107431976, LOC107423535, LOC107420419, LOC107414237, LOC107421710, LOC107421839, LOC107403992, LOC107425094, LOC107426706, LOC107420353, LOC107430350, LOC107414749, LOC107428302, LOC107424433, LOC107428873, LOC107430720, LOC107416827, LOC107403955, LOC107434739, LOC107413878,
LOC107435337, LOC107431174, LOC107415165, LOC107421917, LOC107407127, LOC107419787, LOC107419357, LOC107429532, LOC107428642, LOC107422070, LOC107431704, LOC107424250, LOC107415789, LOC107414642, LOC107429819, LOC107416077, LOC107403630, LOC107409024, LOC107404984, LOC107408639, LOC107403947, LOC107428005, LOC107422465, LOC107419335, LOC107412311,
LOC107428655, LOC107409902, LOC107424039, LOC107427242, LOC107412283, LOC107410530, LOC107418070, LOC107433247, LOC107428039, LOC107404090, LOC107416086, LOC107405940, LOC107422313, LOC107403706, LOC107421855, LOC107417811, LOC107413808, LOC107418452, LOC107420842, LOC107433326, LOC107404530, LOC107430823, LOC107417826, LOC107434527, LOC107422901,
LOC107430718, LOC107424076, LOC107410094, LOC107430408, LOC107422966, LOC107424140, LOC107416682, LOC107422943, LOC107430598, LOC107427663, LOC107403422, LOC107408384, LOC107407447, LOC107426279, LOC107407466, LOC107419543, LOC107415127, LOC107434025, LOC107421521, LOC107414703, LOC107423978, LOC107422003, LOC107411161, LOC107419292, TRNAP-UGG,
LOC107423318, LOC107424405, LOC107430622, LOC107404982, LOC107405516, LOC107435312, LOC107429729, LOC107410462, LOC107419090, LOC107407851, LOC107409555, LOC107432459, LOC107435899, LOC107415061, LOC107433192, LOC107418778, LOC107425409, LOC107415055, LOC107406054, LOC107435245, LOC107413481, LOC107417727, LOC107409464, LOC107416759, LOC107428515,
LOC107424771, LOC107435267, LOC107409312, LOC107418958, LOC107425737, LOC107419149, LOC107403370, LOC107429111, LOC107426218, LOC107406509, LOC107414037, LOC107434796, LOC107427689, LOC107420482, LOC107431423, LOC107430516, LOC107407728, LOC107431754, LOC107427639, LOC107410951, LOC107412356, LOC107413566, LOC107430548, LOC107430218, LOC107435107,
LOC107414202, LOC107414637, LOC107422895, LOC107420791, LOC107414097, LOC107419521, LOC107417687, LOC107415421, LOC107426087, LOC107404264, LOC107419491, LOC107422335, LOC107427733, LOC107425381, LOC107414415, LOC107410946, LOC107429718, LOC107435183, LOC107412024, LOC107405743, LOC107428353, LOC107408122, LOC107433426, LOC107427043, LOC107412704,
LOC107416230, LOC107408140, LOC107434237, LOC107412932, LOC107421078, LOC107421629, LOC107403602, LOC107423903, LOC107423654, LOC107428251, TRNAL-UAA, LOC107427359, LOC107413365, LOC107423285, LOC107434807, LOC107417505, LOC107413881, LOC107409474, LOC107416768, LOC107427619, LOC107410280, LOC107417476, LOC107433239, LOC107414340, LOC107425874,
LOC107434058, LOC107414626, TRNAT-AGU, LOC107432170, LOC107409033, LOC107425308, LOC107423857, LOC107425205, LOC107404538, LOC107433537, LOC107423053, LOC107414205, LOC107433497, LOC107431512, LOC107428334, LOC107433788, LOC107422902, LOC107412391, LOC107432316, LOC107422697, LOC107426502, LOC107415188, LOC107410657, LOC107408552, LOC107435355,
LOC107407914, LOC107430033, LOC107424972, LOC107408413, LOC107430503, LOC107429744, LOC107415190, LOC107428777, LOC107420222, LOC107413509, LOC107409084, LOC107422714, LOC107435843, LOC107418242, LOC107408045, LOC107426202, LOC107418530, LOC107426613, LOC107427212, LOC107422005, LOC107430475, LOC107408269, LOC107435711, LOC107409805, LOC107424704,
LOC107412074, LOC107405265, LOC107422319, LOC107427529, LOC107431629, LOC107412023, LOC107415920, LOC107416443, LOC107431313, LOC107434618, LOC107433124, LOC107430243, LOC107433855, LOC107409135, LOC107414040, LOC107409675, LOC107428508, LOC107412685, LOC107404098, LOC107434023, LOC107432351, LOC107421753, LOC107418991, LOC107431780, LOC107405030,
LOC107429299, LOC107412803, LOC107406110, LOC107433198, LOC107419639, LOC107427522, LOC107404015, LOC107403742, LOC107418247, LOC107422820, LOC107421611, LOC107409330, LOC107428599, LOC107424905, LOC107421174, LOC107421316, LOC107429045, LOC107430197, LOC107414549, LOC107410493, LOC107429354, LOC107417248, LOC107431836, LOC107430555, LOC107431566,
LOC107403715, LOC107435830, LOC107428614, LOC107435213, LOC107424379, LOC107434804, LOC107424136, LOC107405527, LOC107404923, LOC107434101, LOC107426290, LOC107416041, LOC107425792, LOC107426143, LOC107432684, LOC107428552, LOC107413072, LOC107404305, LOC107405462, LOC107423392, LOC107424062, LOC107417474, LOC107423545, LOC107435550, LOC107423346,
LOC107411044, LOC107417013, LOC107419382, LOC107435924, TRNAV-AAC, LOC107427998, LOC107430244, LOC107404365, LOC107419439, LOC107405735

Regulon: LOC107417003 targets
Product: WRKY transcription factor 1
